Organism: Micromonospora violae. Proteins placed by automatic annotation (unreviewed entries).

Sub-pathway: XMP from IMP
Step 1 of 1: IMP dehydrogenase (EC 1.1.1.205). Genes: guaB (EV382_4320, A0A4V2FPH3)
  IMP + NAD(+) + H2O = XMP + NADH + H(+) [RHEA:11708]

Pathway: XMP biosynthesis via de novo pathway (purine metabolism) in Micromonospora violae.
